A KEGG organism pathway
Organism: Enterococcus casseliflavus (Prokaryotes > Bacteria > Bacilli > Enterococcus)
Genes are placed on KEGG's reference pathway by orthology. The organism may not use every step.

## Genes
* ECBG_01223: pyridine nucleotide-disulfide family oxidoreductase [K03885; EC 1.6.5.9]
* ECBG_03002: pyridine nucleotide-disulfide oxidoreductase [K03885; EC 1.6.5.9]
* ECBG_01217: cytochrome d ubiquinol oxidase, subunit I [K00425; EC 7.1.1.7]
* ECBG_01218: cytochrome d ubiquinol oxidase, subunit II [K00426; EC 7.1.1.7]
* ECBG_02788: ATP synthase subunit alpha [K02111; EC 7.1.2.2, 7.2.2.1]
* ECBG_02790: ATP synthase subunit beta [K02112; EC 7.1.2.2, 7.2.2.1]
* ECBG_02789: ATP synthase gamma chain [K02115]
* ECBG_02787: ATP synthase F1, delta subunit [K02113]
* ECBG_02791: ATP synthase epsilon chain [K02114]
* ECBG_02784: ATP synthase F0, A subunit [K02108]
* ECBG_02786: ATP synthase subunit B [K02109]
* ECBG_02785: ATP synthase subunit C [K02110]
* ECBG_00437: V-type sodium ATPase catalytic subunit A [K02117; EC 7.1.2.2, 7.2.2.1]
* ECBG_01787: V-type ATP synthase alpha chain [K02117; EC 7.1.2.2, 7.2.2.1]
* ECBG_00438: V-type sodium ATPase subunit B [K02118]
* ECBG_01788: V-type ATP synthase beta chain [K02118]
* ECBG_00435: hypothetical protein [K02119]
* ECBG_01785: hypothetical protein [K02119]
* ECBG_00439: V-type ATPase, D subunit [K02120]
* ECBG_01789: V-type ATPase, D subunit [K02120]
* ECBG_00434: hypothetical protein [K02121]
* ECBG_01784: hypothetical protein [K02121]
* ECBG_00436: hypothetical protein [K02122]
* ECBG_01786: hypothetical protein [K02122]
* ECBG_01781: hypothetical protein [K02107]
* ECBG_00432: hypothetical protein [K02123]
* ECBG_01782: hypothetical protein [K02123]
* ECBG_00433: V-type sodium ATPase subunit K [K02124]
* ECBG_01783: V-type ATP synthase subunit K [K02124]
* ECBG_01969: manganese-dependent inorganic pyrophosphatase [K15986; EC 3.6.1.1]

This pathway is Oxidative phosphorylation - Enterococcus casseliflavus.
KEGG pathway ecas00190
Class: Metabolism > Energy metabolism

## Modules complete in this genome
* F-type ATPase, prokaryotes and chloroplasts (M00157)
* V/A-type ATPase, prokaryotes (M00159)
